Carotenoid biosynthesis - Streptomyces actuosus
KEGG pathway sact00906
Organism: Streptomyces actuosus (Prokaryotes > Bacteria > Actinomycetota > Streptomyces)
Derived from the reference map by orthology, which does not show that the pathway is active here.
Only part of this genome's gene assignments is listed here.
Class: Metabolism > Metabolism of terpenoids and polyketides

[Lycopene biosynthesis, geranylgeranyl-PP => lycopene (module M00097, complete in this genome)]
(1) Geranylgeranyl diphosphate => Prephytoene diphosphate. 2 Geranylgeranyl diphosphate <=> Diphosphate + Prephytoene diphosphate (R02065, EC 2.5.1.32). Catalysed by 15-cis-phytoene synthase: DMT42_03185, hpnD (DMT42_32460).
(2) Prephytoene diphosphate => 15-cis-Phytoene. Prephytoene diphosphate <=> Diphosphate + 15-cis-Phytoene (R04218, EC 2.5.1.32). Catalysed by 15-cis-phytoene synthase: DMT42_03185, hpnD.
(3) 15-cis-Phytoene => 15,9'-dicis-Phytofluene. Reaction R09653.
(4) 15,9'-dicis-Phytofluene => 9,15,9'-tricis-zeta-Carotene. Reaction R09654.
(5) 9,15,9'-tricis-zeta-Carotene => 9,9'-dicis-zeta-Carotene. Reaction R09655.
(6) 9,9'-dicis-zeta-Carotene => 7,9,9'-tricis-Neurosporene. Reaction R09656.
(7) 7,9,9'-tricis-Neurosporene => 7,9,7',9'-tetracis-Lycopene. Reaction R09658.
(8) 7,9,7',9'-tetracis-Lycopene => Lycopene. Reaction R07512.
(9) From the product of step 2: 15-cis-Phytoene => all-trans-Phytofluene. 15-cis-Phytoene + Acceptor <=> all-trans-Phytofluene + Reduced acceptor (R09692, EC 1.3.99.28, 1.3.99.29, 1.3.99.31). Catalysed by phytoene desaturase: DMT42_03190.
(10) all-trans-Phytofluene => all-trans-zeta-Carotene. all-trans-Phytofluene + Acceptor <=> all-trans-zeta-Carotene + Reduced acceptor (R04787, EC 1.3.99.28, 1.3.99.29, 1.3.99.31). Catalysed by phytoene desaturase: DMT42_03190.
(11) all-trans-zeta-Carotene => all-trans-Neurosporene. all-trans-zeta-Carotene + Reduced acceptor + Oxygen <=> all-trans-Neurosporene + 2 H2O + Acceptor (R04798, EC 1.3.99.26, 1.3.99.28, 1.3.99.31). Catalysed by phytoene desaturase: DMT42_03190.
(12) all-trans-Neurosporene => Lycopene. all-trans-Neurosporene + Reduced acceptor + Oxygen <=> Lycopene + Acceptor + 2 H2O (R04800, EC 1.3.99.26, 1.3.99.31). Catalysed by phytoene desaturase: DMT42_03190.

[Zeaxanthin biosynthesis, lycopene => beta-carotene => zeaxanthin (module M01045, partly present)]
(1) Lycopene <=> gamma-Carotene (R05341, EC 5.5.1.19). Catalysed by lycopene beta-cyclase: DMT42_03200.
(2) gamma-Carotene <=> beta-Carotene (R03824, EC 5.5.1.19). Catalysed by lycopene beta-cyclase: DMT42_03200.
(3) beta-Carotene => beta-Cryptoxanthin. Reaction R07558.
(4) beta-Cryptoxanthin => Zeaxanthin. Reaction R07559.

[Further reactions]
  delta-Carotene <=> alpha-Carotene (R06962, EC 5.5.1.19). Catalysed by lycopene beta-cyclase: DMT42_03200.
  Prephytoene diphosphate => 15-cis-Phytoene. Prephytoene diphosphate <=> all-trans-Phytoene + Diphosphate (R07270, EC 2.5.1.32). Catalysed by 15-cis-phytoene synthase: DMT42_03185, hpnD.
  all-trans-Neurosporene <=> beta-Zeacarotene (R04801, EC 5.5.1.19). Catalysed by lycopene beta-cyclase: DMT42_03200.
  beta-Zeacarotene <=> 7,8-Dihydro-beta-carotene (R07856, EC 5.5.1.19). Catalysed by lycopene beta-cyclase: DMT42_03200.
  gamma-Carotene => Chlorobactene. gamma-Carotene + 2 Acceptor <=> Chlorobactene + 2 Reduced acceptor (R07541, EC 1.3.99.39). Catalysed by carotenoid phi-ring synthase / carotenoid chi-ring synthase: DMT42_03210.
  beta-Carotene => beta-Isorenieratene. beta-Carotene + 2 Acceptor <=> beta-Isorenieratene + 2 Reduced acceptor (R07857, EC 1.3.99.39). Catalysed by carotenoid phi-ring synthase / carotenoid chi-ring synthase: DMT42_03210.
  beta-Isorenieratene => Isorenieratene. beta-Isorenieratene + 2 Acceptor <=> Isorenieratene + 2 Reduced acceptor (R07858, EC 1.3.99.39). Catalysed by carotenoid phi-ring synthase / carotenoid chi-ring synthase: DMT42_03210.

[Modules complete in this genome]
  Lycopene biosynthesis, geranylgeranyl-PP => lycopene (M00097)
